Clusters of the STRING functional association network
Organism: Anopheles epiroticus

HS-GAG biosynthesis: A0A182P1A4 (Uncharacterized protein); A0A182P2C2 (Heparan-sulfate 6-O-sulfotransferase); A0A182P7P8 (Sulfotransfer_1 domain-containing protein); A0A182P8V6 (Uncharacterized protein); A0A182P9W5 (Syndecan); A0A182PBL2 (Sulfotransfer_1 domain-containing protein); A0A182PCB5 (Uncharacterized protein); A0A182PCB6 (HSNSD domain-containing protein); A0A182PFE8 (Uncharacterized protein); A0A182PH41 (Heparan-sulfate 6-O-sulfotransferase); A0A182PH42 (Heparan-sulfate 6-O-sulfotransferase); A0A182PH53 (Uncharacterized protein); A0A182PHR4 (C5-epim_C domain-containing protein); A0A182PJS5 (Uncharacterized protein); A0A182PPM9 (Uncharacterized protein); A0A182PSL7 (Uncharacterized protein)
HS-GAG biosynthesis: A0A182P7P8 (Sulfotransfer_1 domain-containing protein); A0A182P8V6 (Uncharacterized protein); A0A182P9W5 (Syndecan); A0A182PBL2 (Sulfotransfer_1 domain-containing protein); A0A182PCB5 (Uncharacterized protein); A0A182PCB6 (HSNSD domain-containing protein); A0A182PH53 (Uncharacterized protein); A0A182PHR4 (C5-epim_C domain-containing protein); A0A182PJS5 (Uncharacterized protein); A0A182PPM9 (Uncharacterized protein)
Proteoglycan, and Heparan sulfate proteoglycan biosynthetic process, enzymatic modification: A0A182P7P8 (Sulfotransfer_1 domain-containing protein); A0A182P8V6 (Uncharacterized protein); A0A182P9W5 (Syndecan); A0A182PH53 (Uncharacterized protein); A0A182PPM9 (Uncharacterized protein)
Signal-anchor: A0A182P1G7 (Carbohydrate sulfotransferase); A0A182P2J6 (Galactosylgalactosylxylosylprotein 3-beta-glucuronosyltransferase); A0A182P4G4 (Hexosyltransferase); A0A182PDM9 (Hexosyltransferase); A0A182PFR6 (Hexosyltransferase); A0A182PK88 (Carbohydrate sulfotransferase); A0A182PLE2 (Carbohydrate sulfotransferase); A0A182PMK1 (Carbohydrate sulfotransferase); A0A182PPS5 (Carbohydrate sulfotransferase); A0A182PQM9 (Galactosylgalactosylxylosylprotein 3-beta-glucuronosyltransferase); A0A182PTY9 (Galactosylgalactosylxylosylprotein 3-beta-glucuronosyltransferase)
Chondroitin sulfate biosynthetic process, and Carbohydrate sulfotransferase 8-10: A0A182P2J6 (Galactosylgalactosylxylosylprotein 3-beta-glucuronosyltransferase); A0A182P4G4 (Hexosyltransferase); A0A182PDM9 (Hexosyltransferase); A0A182PLE2 (Carbohydrate sulfotransferase); A0A182PMK1 (Carbohydrate sulfotransferase); A0A182PPS5 (Carbohydrate sulfotransferase)
Mixed, incl. CRMPs in Sema3A signaling, and Astacin-like metallopeptidase domain: A0A182NZN8 (Sema domain-containing protein); A0A182P046 (Leucine rich immune protein (Coil-less)); A0A182P0V1 (Uncharacterized protein); A0A182P189 (Uncharacterized protein); A0A182P2F1 (Uncharacterized protein); A0A182P3Z9 (Metalloendopeptidase); A0A182P417 (F-BAR domain-containing protein); A0A182P4N7 (Uncharacterized protein); A0A182P4N8 (Uncharacterized protein); A0A182P724 (Sema domain-containing protein); A0A182P8I8 (Sema domain-containing protein); A0A182P8Q5 (Sema domain-containing protein); A0A182P9B1 (Metalloendopeptidase); A0A182P9T8 (Metalloendopeptidase); A0A182PCA3 (TGF_BETA_2 domain-containing protein); A0A182PCD6 (Metalloendopeptidase); A0A182PDK7 (Uncharacterized protein); A0A182PDK8 (Uncharacterized protein); A0A182PDL0 (Uncharacterized protein); A0A182PDL1 (Uncharacterized protein); A0A182PDR6 (Metalloendopeptidase); A0A182PFA3 (Metalloendopeptidase); A0A182PFU3 (Sema domain-containing protein); A0A182PG04 (Uncharacterized protein); A0A182PGS4 (Microtubule-associated protein); A0A182PKC2 (Metalloendopeptidase); A0A182PLV1 (Protein kinase domain-containing protein); A0A182PM43 (Uncharacterized protein); A0A182PNF3 (Uncharacterized protein); A0A182PP60 (Uncharacterized protein); A0A182PR29 (DAN domain-containing protein); A0A182PRP8 (Uncharacterized protein); A0A182PSH9 (Uncharacterized protein); A0A182PSI1 (Uncharacterized protein); A0A182PSQ9 (Metalloendopeptidase); A0A182PVY9 (TGF_BETA_2 domain-containing protein); A0A182PW50 (Uncharacterized protein); A0A182PW83 (CUB domain-containing protein)
Mixed, incl. CRMPs in Sema3A signaling, and Astacin-like metallopeptidase domain: A0A182NZN8 (Sema domain-containing protein); A0A182P2F1 (Uncharacterized protein); A0A182P417 (F-BAR domain-containing protein); A0A182P4N7 (Uncharacterized protein); A0A182P4N8 (Uncharacterized protein); A0A182P724 (Sema domain-containing protein); A0A182P8I8 (Sema domain-containing protein); A0A182P8Q5 (Sema domain-containing protein); A0A182P9T8 (Metalloendopeptidase); A0A182PCD6 (Metalloendopeptidase); A0A182PDK7 (Uncharacterized protein); A0A182PDK8 (Uncharacterized protein); A0A182PDL0 (Uncharacterized protein); A0A182PDL1 (Uncharacterized protein); A0A182PFA3 (Metalloendopeptidase); A0A182PFU3 (Sema domain-containing protein); A0A182PG04 (Uncharacterized protein); A0A182PGS4 (Microtubule-associated protein); A0A182PKC2 (Metalloendopeptidase); A0A182PLV1 (Protein kinase domain-containing protein); A0A182PM43 (Uncharacterized protein); A0A182PNF3 (Uncharacterized protein); A0A182PP60 (Uncharacterized protein); A0A182PRP8 (Uncharacterized protein); A0A182PSQ9 (Metalloendopeptidase); A0A182PW50 (Uncharacterized protein); A0A182PW83 (CUB domain-containing protein)
CRMPs in Sema3A signaling, and Chemorepellent activity: A0A182NZN8 (Sema domain-containing protein); A0A182P2F1 (Uncharacterized protein); A0A182P417 (F-BAR domain-containing protein); A0A182P4N7 (Uncharacterized protein); A0A182P4N8 (Uncharacterized protein); A0A182P724 (Sema domain-containing protein); A0A182P8I8 (Sema domain-containing protein); A0A182P8Q5 (Sema domain-containing protein); A0A182PDK7 (Uncharacterized protein); A0A182PDK8 (Uncharacterized protein); A0A182PDL0 (Uncharacterized protein); A0A182PDL1 (Uncharacterized protein); A0A182PFU3 (Sema domain-containing protein); A0A182PG04 (Uncharacterized protein); A0A182PGS4 (Microtubule-associated protein); A0A182PLV1 (Protein kinase domain-containing protein); A0A182PP60 (Uncharacterized protein); A0A182PRP8 (Uncharacterized protein); A0A182PW50 (Uncharacterized protein); A0A182PW83 (CUB domain-containing protein)
Sema domain, and Chemorepellent activity: A0A182NZN8 (Sema domain-containing protein); A0A182P2F1 (Uncharacterized protein); A0A182P417 (F-BAR domain-containing protein); A0A182P724 (Sema domain-containing protein); A0A182P8I8 (Sema domain-containing protein); A0A182P8Q5 (Sema domain-containing protein); A0A182PDK7 (Uncharacterized protein); A0A182PDK8 (Uncharacterized protein); A0A182PDL0 (Uncharacterized protein); A0A182PDL1 (Uncharacterized protein); A0A182PFU3 (Sema domain-containing protein); A0A182PP60 (Uncharacterized protein); A0A182PRP8 (Uncharacterized protein); A0A182PW50 (Uncharacterized protein); A0A182PW83 (CUB domain-containing protein)
SEMA3A-Plexin repulsion signaling by inhibiting Integrin adhesion, and F-BAR domain: A0A182NZN8 (Sema domain-containing protein); A0A182P417 (F-BAR domain-containing protein); A0A182P8I8 (Sema domain-containing protein); A0A182P8Q5 (Sema domain-containing protein); A0A182PDK7 (Uncharacterized protein); A0A182PDL1 (Uncharacterized protein); A0A182PFU3 (Sema domain-containing protein); A0A182PRP8 (Uncharacterized protein); A0A182PW50 (Uncharacterized protein); A0A182PW83 (CUB domain-containing protein)
Plexin repeat: A0A182NZN8 (Sema domain-containing protein); A0A182P8I8 (Sema domain-containing protein); A0A182P8Q5 (Sema domain-containing protein); A0A182PFU3 (Sema domain-containing protein); A0A182PW50 (Uncharacterized protein)
Ras GTPase-activating protein, conserved site, and Small GTPase, Ras-type: A0A182NZF6 (Uncharacterized protein); A0A182P276 (Uncharacterized protein); A0A182PCK5 (Uncharacterized protein); A0A182PM81 (Uncharacterized protein); A0A182PMS4 (Ras-GAP domain-containing protein); A0A182PWH5 (Uncharacterized protein)
Protein kinase 5 complex, and Caspase-mediated cleavage of cytoskeletal proteins: A0A182P4N7 (Uncharacterized protein); A0A182P4N8 (Uncharacterized protein); A0A182PG04 (Uncharacterized protein); A0A182PGS4 (Microtubule-associated protein); A0A182PLV1 (Protein kinase domain-containing protein)
Astacin-like metallopeptidase domain, and Renal absorption: A0A182P9T8 (Metalloendopeptidase); A0A182PFA3 (Metalloendopeptidase); A0A182PKC2 (Metalloendopeptidase); A0A182PM43 (Uncharacterized protein); A0A182PNF3 (Uncharacterized protein)
Mixed, incl. Retrograde trans-synaptic signaling, and Regulation of establishment of cell polarity: A0A182P0V1 (Uncharacterized protein); A0A182P189 (Uncharacterized protein); A0A182P3Z9 (Metalloendopeptidase); A0A182P9B1 (Metalloendopeptidase); A0A182PCA3 (TGF_BETA_2 domain-containing protein); A0A182PDR6 (Metalloendopeptidase); A0A182PR29 (DAN domain-containing protein); A0A182PSH9 (Uncharacterized protein); A0A182PSI1 (Uncharacterized protein); A0A182PVY9 (TGF_BETA_2 domain-containing protein)
Retrograde trans-synaptic signaling, and DAN domain: A0A182P189 (Uncharacterized protein); A0A182PCA3 (TGF_BETA_2 domain-containing protein); A0A182PR29 (DAN domain-containing protein); A0A182PSI1 (Uncharacterized protein); A0A182PVY9 (TGF_BETA_2 domain-containing protein)
Cell-cell adhesion mediated by cadherin, and Apoptotic cleavage of cell adhesion  proteins: A0A182NZI5 (Uncharacterized protein); A0A182NZI6 (CA domain-containing protein); A0A182NZI7 (Uncharacterized protein); A0A182P0C6 (Uncharacterized protein); A0A182P0C8 (Uncharacterized protein); A0A182P0L8 (Uncharacterized protein); A0A182P1C6 (Uncharacterized protein); A0A182P1E6 (Uncharacterized protein); A0A182P3J7 (TMC domain-containing protein); A0A182P441 (Uncharacterized protein); A0A182P442 (Uncharacterized protein); A0A182P5D6 (Uncharacterized protein); A0A182P5Q1 (CA domain-containing protein); A0A182P5Q2 (Uncharacterized protein); A0A182P5Q3 (Uncharacterized protein); A0A182P5Q4 (Uncharacterized protein); A0A182P5Q5 (EGF-like domain-containing protein); A0A182P618 (Uncharacterized protein); A0A182P624 (Uncharacterized protein); A0A182P661 (Uncharacterized protein); A0A182PBI2 (Uncharacterized protein); A0A182PBJ4 (Uncharacterized protein); A0A182PCG9 (Uncharacterized protein); A0A182PCH0 (Uncharacterized protein); A0A182PCH1 (CA domain-containing protein); A0A182PCH2 (Uncharacterized protein); A0A182PCH3 (Uncharacterized protein); A0A182PD60 (Uncharacterized protein); A0A182PDN0 (Uncharacterized protein); A0A182PDN1 (LAM_G_DOMAIN domain-containing protein); A0A182PEC7 (Uncharacterized protein); A0A182PEC8 (Uncharacterized protein); A0A182PEL0 (Uncharacterized protein); A0A182PEL2 (Uncharacterized protein); A0A182PEM3 (CA domain-containing protein); A0A182PEM4 (Uncharacterized protein); A0A182PGR0 (Uncharacterized protein); A0A182PJ69 (Uncharacterized protein); A0A182PJ70 (Uncharacterized protein); A0A182PJX7 (Uncharacterized protein); A0A182PJX8 (Uncharacterized protein); A0A182PL77 (Uncharacterized protein); A0A182PMD9 (Uncharacterized protein); A0A182PME1 (Uncharacterized protein); A0A182PMI0 (Uncharacterized protein); A0A182PMK5 (Uncharacterized protein); A0A182PMK6 (Uncharacterized protein); A0A182PMN4 (Uncharacterized protein); A0A182PMX0 (Uncharacterized protein); A0A182PP34 (Uncharacterized protein); A0A182PP43 (LAM_G_DOMAIN domain-containing protein); A0A182PS25 (Uncharacterized protein); A0A182PS26 (Uncharacterized protein); A0A182PW55 (MamL-1 domain-containing protein); A0A182PWE5 (Uncharacterized protein)
Cell-cell adhesion mediated by cadherin, and Apoptotic cleavage of cell adhesion  proteins: A0A182NZI5 (Uncharacterized protein); A0A182NZI6 (CA domain-containing protein); A0A182P0C6 (Uncharacterized protein); A0A182P0C8 (Uncharacterized protein); A0A182P0L8 (Uncharacterized protein); A0A182P3J7 (TMC domain-containing protein); A0A182P441 (Uncharacterized protein); A0A182P442 (Uncharacterized protein); A0A182P5D6 (Uncharacterized protein); A0A182P5Q1 (CA domain-containing protein); A0A182P5Q3 (Uncharacterized protein); A0A182P5Q4 (Uncharacterized protein); A0A182P5Q5 (EGF-like domain-containing protein); A0A182P618 (Uncharacterized protein); A0A182P624 (Uncharacterized protein); A0A182P661 (Uncharacterized protein); A0A182PEL0 (Uncharacterized protein); A0A182PEL2 (Uncharacterized protein); A0A182PEM3 (CA domain-containing protein); A0A182PEM4 (Uncharacterized protein); A0A182PGR0 (Uncharacterized protein); A0A182PJX7 (Uncharacterized protein); A0A182PJX8 (Uncharacterized protein); A0A182PMK5 (Uncharacterized protein); A0A182PMK6 (Uncharacterized protein); A0A182PMX0 (Uncharacterized protein); A0A182PP43 (LAM_G_DOMAIN domain-containing protein); A0A182PS25 (Uncharacterized protein); A0A182PWE5 (Uncharacterized protein)
Mixed, incl. Cell-cell adhesion mediated by cadherin, and Alpha-catenin: A0A182NZI5 (Uncharacterized protein); A0A182NZI6 (CA domain-containing protein); A0A182P0C6 (Uncharacterized protein); A0A182P0C8 (Uncharacterized protein); A0A182P0L8 (Uncharacterized protein); A0A182P441 (Uncharacterized protein); A0A182P442 (Uncharacterized protein); A0A182P5D6 (Uncharacterized protein); A0A182P5Q1 (CA domain-containing protein); A0A182P618 (Uncharacterized protein); A0A182P624 (Uncharacterized protein); A0A182PEM3 (CA domain-containing protein); A0A182PEM4 (Uncharacterized protein); A0A182PMX0 (Uncharacterized protein); A0A182PP43 (LAM_G_DOMAIN domain-containing protein); A0A182PS25 (Uncharacterized protein); A0A182PWE5 (Uncharacterized protein)
Mixed, incl. Epidermis morphogenesis, and Vinculin, conserved site: A0A182P0C6 (Uncharacterized protein); A0A182P0L8 (Uncharacterized protein); A0A182P441 (Uncharacterized protein); A0A182P442 (Uncharacterized protein); A0A182PMX0 (Uncharacterized protein); A0A182PP43 (LAM_G_DOMAIN domain-containing protein); A0A182PWE5 (Uncharacterized protein)
Alpha-catulin 1, and Cadherin-like: A0A182P5D6 (Uncharacterized protein); A0A182P5Q1 (CA domain-containing protein); A0A182P618 (Uncharacterized protein); A0A182PEM3 (CA domain-containing protein); A0A182PEM4 (Uncharacterized protein); A0A182PS25 (Uncharacterized protein)
Regulation of microvillus length, and Lipoma HMGIC fusion partner-like protein: A0A182PEL0 (Uncharacterized protein); A0A182PEL2 (Uncharacterized protein); A0A182PGR0 (Uncharacterized protein); A0A182PJX7 (Uncharacterized protein); A0A182PMK5 (Uncharacterized protein)
Cadherin conserved site, and Mesodermal cell fate determination: A0A182NZI7 (Uncharacterized protein); A0A182P5Q2 (Uncharacterized protein); A0A182PBJ4 (Uncharacterized protein); A0A182PCG9 (Uncharacterized protein); A0A182PCH0 (Uncharacterized protein); A0A182PCH1 (CA domain-containing protein); A0A182PCH2 (Uncharacterized protein); A0A182PCH3 (Uncharacterized protein); A0A182PDN0 (Uncharacterized protein); A0A182PEC7 (Uncharacterized protein); A0A182PEC8 (Uncharacterized protein); A0A182PJ69 (Uncharacterized protein); A0A182PJ70 (Uncharacterized protein); A0A182PL77 (Uncharacterized protein); A0A182PMD9 (Uncharacterized protein); A0A182PME1 (Uncharacterized protein); A0A182PMI0 (Uncharacterized protein); A0A182PMN4 (Uncharacterized protein); A0A182PP34 (Uncharacterized protein); A0A182PS26 (Uncharacterized protein); A0A182PW55 (MamL-1 domain-containing protein)
Mixed, incl. Cell trailing edge, and Microtubule cytoskeleton organization involved in establishment of planar polarity: A0A182PBJ4 (Uncharacterized protein); A0A182PCG9 (Uncharacterized protein); A0A182PCH1 (CA domain-containing protein); A0A182PCH2 (Uncharacterized protein); A0A182PCH3 (Uncharacterized protein); A0A182PDN0 (Uncharacterized protein); A0A182PEC7 (Uncharacterized protein); A0A182PEC8 (Uncharacterized protein); A0A182PJ69 (Uncharacterized protein); A0A182PJ70 (Uncharacterized protein); A0A182PL77 (Uncharacterized protein); A0A182PMD9 (Uncharacterized protein); A0A182PME1 (Uncharacterized protein); A0A182PMI0 (Uncharacterized protein); A0A182PMN4 (Uncharacterized protein); A0A182PW55 (MamL-1 domain-containing protein)
Mixed, incl. Microtubule cytoskeleton organization involved in establishment of planar polarity, and Subapical complex: A0A182PBJ4 (Uncharacterized protein); A0A182PCH3 (Uncharacterized protein); A0A182PEC7 (Uncharacterized protein); A0A182PEC8 (Uncharacterized protein); A0A182PJ69 (Uncharacterized protein); A0A182PJ70 (Uncharacterized protein); A0A182PL77 (Uncharacterized protein); A0A182PMD9 (Uncharacterized protein); A0A182PME1 (Uncharacterized protein); A0A182PMI0 (Uncharacterized protein); A0A182PMN4 (Uncharacterized protein)
Microtubule cytoskeleton organization involved in establishment of planar polarity, and ELM2 domain: A0A182PJ69 (Uncharacterized protein); A0A182PJ70 (Uncharacterized protein); A0A182PMD9 (Uncharacterized protein); A0A182PME1 (Uncharacterized protein); A0A182PMI0 (Uncharacterized protein); A0A182PMN4 (Uncharacterized protein)
Cell trailing edge, and Mesodermal cell fate determination: A0A182PCG9 (Uncharacterized protein); A0A182PCH1 (CA domain-containing protein); A0A182PCH2 (Uncharacterized protein); A0A182PDN0 (Uncharacterized protein); A0A182PW55 (MamL-1 domain-containing protein)
Mixed, incl. RHO GTPases activate PKNs, and P21-Rho-binding domain: A0A182P1C4 (KA1 domain-containing protein); A0A182P1C5 (Uncharacterized protein); A0A182P1E5 (Non-specific serine/threonine protein kinase); A0A182P3I3 (14_3_3 domain-containing protein); A0A182P3N7 (Pkinase_C domain-containing protein); A0A182P515 (Protein kinase C); A0A182P8B1 (Uncharacterized protein); A0A182PEQ6 (Uncharacterized protein); A0A182PF03 (Protein kinase domain-containing protein); A0A182PH06 (Uncharacterized protein); A0A182PH15 (Protein kinase domain-containing protein); A0A182PJA7 (CRIB domain-containing protein); A0A182PLZ0 (RGS domain-containing protein); A0A182PMC3 (Uncharacterized protein); A0A182PMH6 (ANK_REP_REGION domain-containing protein); A0A182PMH7 (ANK_REP_REGION domain-containing protein); A0A182PMH8 (PRKG1_interact domain-containing protein); A0A182PMR7 (Uncharacterized protein); A0A182PNH3 (Uncharacterized protein); A0A182PR85 (14_3_3 domain-containing protein); A0A182PVF9 (Uncharacterized protein); A0A182PVK4 (Protein kinase domain-containing protein)
Membrane protein ectodomain proteolysis, and SPARC/Testican, calcium-binding domain: A0A182P2X8 (Uncharacterized protein); A0A182P2X9 (Uncharacterized protein); A0A182P2Y0 (Uncharacterized protein); A0A182P2Y3 (Disintegrin domain-containing protein); A0A182PS39 (Thyroglobulin type-1 domain-containing protein); A0A182PS60 (Tetraspanin)
Mixed, incl. 14-3-3 domain, and Protein kinase, C-terminal: A0A182P1C5 (Uncharacterized protein); A0A182P3I3 (14_3_3 domain-containing protein); A0A182P3N7 (Pkinase_C domain-containing protein); A0A182P515 (Protein kinase C); A0A182P8B1 (Uncharacterized protein); A0A182PH06 (Uncharacterized protein); A0A182PH15 (Protein kinase domain-containing protein); A0A182PLZ0 (RGS domain-containing protein); A0A182PMR7 (Uncharacterized protein); A0A182PNH3 (Uncharacterized protein); A0A182PR85 (14_3_3 domain-containing protein); A0A182PVF9 (Uncharacterized protein)
N-acetylglucosamine 6-O-sulfotransferase activity, and Otopetrin: A0A182P324 (Uncharacterized protein); A0A182P325 (Sulfotransfer_1 domain-containing protein); A0A182PEL1 (Uncharacterized protein); A0A182PLM1 (Uncharacterized protein); A0A182PV16 (Uncharacterized protein)
Glycoprotein complex, and Mannose type O-glycan biosynthesis: A0A182P1U8 (Uncharacterized protein); A0A182P1U9 (Uncharacterized protein); A0A182P296 (ZZ-type domain-containing protein); A0A182P2R8 (Uncharacterized protein); A0A182P3W7 (Uncharacterized protein); A0A182P6K4 (PDZ domain-containing protein); A0A182P6K5 (PH domain-containing protein); A0A182P6K6 (Uncharacterized protein); A0A182P822 (Uncharacterized protein); A0A182P9V2 (Uncharacterized protein); A0A182P9Z3 (CADG domain-containing protein); A0A182PDL2 (PDZ domain-containing protein); A0A182PG13 (Uncharacterized protein); A0A182PKJ2 (Uncharacterized protein); A0A182PKX1 (Uncharacterized protein); A0A182PL42 (Uncharacterized protein); A0A182PPV9 (Uncharacterized protein); A0A182PPZ2 (AA_TRNA_LIGASE_II domain-containing protein); A0A182PSF3 (Uncharacterized protein); A0A182PVY8 (Uncharacterized protein)
Glycoprotein complex: A0A182P296 (ZZ-type domain-containing protein); A0A182P6K4 (PDZ domain-containing protein); A0A182P6K5 (PH domain-containing protein); A0A182P6K6 (Uncharacterized protein); A0A182PDL2 (PDZ domain-containing protein); A0A182PKJ2 (Uncharacterized protein); A0A182PKX1 (Uncharacterized protein); A0A182PL42 (Uncharacterized protein); A0A182PPV9 (Uncharacterized protein); A0A182PVY8 (Uncharacterized protein)
Syntrophin, and EF hand: A0A182P296 (ZZ-type domain-containing protein); A0A182P6K4 (PDZ domain-containing protein); A0A182P6K5 (PH domain-containing protein); A0A182P6K6 (Uncharacterized protein); A0A182PVY8 (Uncharacterized protein)
14-3-3 domain, and ERK1 and ERK2 cascade: A0A182P3I3 (14_3_3 domain-containing protein); A0A182P8B1 (Uncharacterized protein); A0A182PH06 (Uncharacterized protein); A0A182PMR7 (Uncharacterized protein); A0A182PR85 (14_3_3 domain-containing protein)
Mannose type O-glycan biosynthesis, and T-tubule: A0A182P1U8 (Uncharacterized protein); A0A182P1U9 (Uncharacterized protein); A0A182P2R8 (Uncharacterized protein); A0A182P3W7 (Uncharacterized protein); A0A182P822 (Uncharacterized protein); A0A182P9V2 (Uncharacterized protein); A0A182PG13 (Uncharacterized protein)
Mixed, incl. Cyclic nucleotide-gated ion channel activity, and Subtilase family: A0A182NZG2 (Uncharacterized protein); A0A182NZZ6 (Uncharacterized protein); A0A182P145 (Uncharacterized protein); A0A182P146 (Cyclic nucleotide-binding domain-containing protein); A0A182P169 (Uncharacterized protein); A0A182P1F0 (Uncharacterized protein); A0A182P2X7 (Uncharacterized protein); A0A182P3G2 (Uncharacterized protein); A0A182P438 (G_PROTEIN_RECEP_F1_2 domain-containing protein); A0A182P4E9 (Uncharacterized protein); A0A182P509 (RING-type domain-containing protein); A0A182P5S9 (Uncharacterized protein); A0A182P717 (Uncharacterized protein); A0A182P8N8 (Cyclic nucleotide-binding domain-containing protein); A0A182P9C5 (Cyclic nucleotide-binding domain-containing protein); A0A182P9M0 (P/Homo B domain-containing protein); A0A182P9T2 (Uncharacterized protein); A0A182P9T3 (G_PROTEIN_RECEP_F1_2 domain-containing protein); A0A182PAU6 (DAN domain-containing protein); A0A182PAU7 (Cys_knot domain-containing protein); A0A182PD33 (Uncharacterized protein); A0A182PD34 (Uncharacterized protein); A0A182PEB4 (P/Homo B domain-containing protein); A0A182PFR8 (Fe2OG dioxygenase domain-containing protein); A0A182PG48 (Uncharacterized protein); A0A182PGW5 (RING-type domain-containing protein); A0A182PH52 (RING-type domain-containing protein); A0A182PI72 (Uncharacterized protein); A0A182PMC5 (Uncharacterized protein); A0A182PMM2 (Uncharacterized protein); A0A182PP88 (ZnF_CDGSH domain-containing protein); A0A182PPJ2 (Uncharacterized protein); A0A182PQ13 (P/Homo B domain-containing protein); A0A182PQ14 (Uncharacterized protein); A0A182PQ57 (PDGF_2 domain-containing protein); A0A182PQH4 (Uncharacterized protein); A0A182PRM5 (Uncharacterized protein); A0A182PSD1 (Uncharacterized protein); A0A182PSD2 (RING-type domain-containing protein); A0A182PSX7 (Uncharacterized protein); A0A182PSZ5 (Uncharacterized protein); A0A182PU18 (J domain-containing protein); A0A182PV22 (Ion_trans_2 domain-containing protein); A0A182PV23 (Uncharacterized protein); A0A182PVK5 (Cyclic nucleotide-binding domain-containing protein); A0A182PW51 (Uncharacterized protein); A0A182PW53 (Uncharacterized protein); A0A182PXJ4 (Uncharacterized protein)
Mixed, incl. Cyclic nucleotide-gated ion channel activity, and MitoNEET, CDGSH iron-sulfur domain: A0A182NZG2 (Uncharacterized protein); A0A182NZZ6 (Uncharacterized protein); A0A182P145 (Uncharacterized protein); A0A182P146 (Cyclic nucleotide-binding domain-containing protein); A0A182P169 (Uncharacterized protein); A0A182P1F0 (Uncharacterized protein); A0A182P2X7 (Uncharacterized protein); A0A182P3G2 (Uncharacterized protein); A0A182P4E9 (Uncharacterized protein); A0A182P8N8 (Cyclic nucleotide-binding domain-containing protein); A0A182P9C5 (Cyclic nucleotide-binding domain-containing protein); A0A182PD33 (Uncharacterized protein); A0A182PD34 (Uncharacterized protein); A0A182PFR8 (Fe2OG dioxygenase domain-containing protein); A0A182PMC5 (Uncharacterized protein); A0A182PP88 (ZnF_CDGSH domain-containing protein); A0A182PSZ5 (Uncharacterized protein); A0A182PV22 (Ion_trans_2 domain-containing protein); A0A182PV23 (Uncharacterized protein); A0A182PVK5 (Cyclic nucleotide-binding domain-containing protein); A0A182PW51 (Uncharacterized protein); A0A182PW53 (Uncharacterized protein); A0A182PXJ4 (Uncharacterized protein)
